Pyruvate metabolism in Lachnospiraceae bacterium 2 1 58FAA
Subsystem of AGORA2 Lachnospiraceae bacterium 2 1 58FAA, a genome-scale metabolic model of Lachnospiraceae bacterium 2 1 58FAA, version 2.01. It holds 20 reactions and 24 genes.
Reactions are grouped by the subsystem they have in other AGORA2 strains.

1. aldehyde dehydrogenase (aminoacetaldehyde, nad[c]), EC 1.2.1.3
   Aminoacetaldehyde + H2O + NAD+ <=> Glycine + 2 H+ + NADH  (cytoplasm)
   Genes: HMPREF0991_RS14165 or HMPREF0991_RS11010

2. acetaldehyde dehydrogenase (acetylating), EC 1.2.1.10
   Acetaldehyde + CoA + NAD+ <=> Acetyl-CoA + H+ + NADH  (cytoplasm)
   Genes: HMPREF0991_RS08965

3. Acetyl-CoA:carbon-dioxide ligase (ADP-forming), EC 6.4.1.2
   Acetyl-CoA + Carboxybiotin-carboxyl-carrier protein => Holocarboxylase (biotin covalent bound to Lys residue of apoC) + Malonyl-CoA  (cytoplasm)
   Genes: (HMPREF0991_RS07355 or HMPREF0991_RS10365) and HMPREF0991_RS07355

4. Pyruvate-flavodoxin oxidoreductase (EC 1.2.7.-), EC 1.2.7.1
   Acetyl-CoA + CO2 + Reduced ferredoxin <=> CoA + Oxidized ferredoxin + H+ + Pyruvate  (cytoplasm)
   Genes: HMPREF0991_RS07685

5. D-Lactate Dehydrogenase, EC 1.1.1.28
   D-lactate + NAD+ <=> H+ + NADH + Pyruvate  (cytoplasm)
   Genes: HMPREF0991_RS11545

6. pyruvate formate lyase, EC 2.3.1.54
   CoA + Pyruvate => Acetyl-CoA + Formate  (cytoplasm)
   Genes: HMPREF0991_RS09390 or HMPREF0991_RS15920 or HMPREF0991_RS09385 or HMPREF0991_RS15915

7. phosphotransacetylase, EC 2.3.1.8
   Acetyl-CoA + phosphate <=> Acetyl phosphate + CoA  (cytoplasm)
   Genes: HMPREF0991_RS05795

8. acetate kinase, EC 2.7.2.1
   Acetate + ATP <=> Acetyl phosphate + ADP  (cytoplasm)
   Genes: HMPREF0991_RS05800

9. acylphosphatase (2), EC 3.6.1.7
   Acetyl phosphate + H2O => Acetate + H+ + phosphate  (cytoplasm)
   Genes: HMPREF0991_RS14030

10. alcohol dehydrogenase (glycerol), EC 1.1.1.1
   D-Glyceraldehyde + H+ + NADH <=> Glycerol + NAD+  (cytoplasm)
   Genes: HMPREF0991_RS08965 or HMPREF0991_RS11005

11. alcohol dehydrogenase (butanol), EC 1.1.1.-
   butanol + NAD+ <=> Butanal + H+ + NADH  (cytoplasm)
   Genes: HMPREF0991_RS11170 and unknown gene

12. L-Lactate dehydrogenase, irreversible
   2 Ferricytochrome c + L-lactate => 2 Ferrocytochrome C + 2 H+ + Pyruvate  (cytoplasm)
   Genes: HMPREF0991_RS07245 or HMPREF0991_RS02215 or HMPREF0991_RS00725

13. L-Lactate dehydrogenase (ubiquinone), EC 1.1.2.3
   L-lactate + Ubiquinone-8 => Pyruvate + Ubiquinol-8  (cytoplasm)
   Genes: HMPREF0991_RS07245 or HMPREF0991_RS02215 or HMPREF0991_RS00725

14. L-Lactate dehydrogenase (menaquinone), EC 1.1.2.3
   L-lactate + Menaquinone 8 => Menaquinol 8 + Pyruvate  (cytoplasm)
   Genes: HMPREF0991_RS07245 or HMPREF0991_RS02215 or HMPREF0991_RS00725

15. Malic Enzyme (NADP), EC 1.1.1.40
   L-malate + NADP+ => CO2 + NADPH + Pyruvate  (cytoplasm)
   Genes: HMPREF0991_RS01105

16. Methylglyoxal Synthase, EC 4.2.3.3
   Dihydroxyacetone phosphate => methylglyoxal + phosphate  (cytoplasm)
   Genes: HMPREF0991_RS04490 or HMPREF0991_RS06325

17. Lactoylglutathione Lyase, EC 4.4.1.5
   Reduced glutathione + methylglyoxal => (R)-S-lactoylglutathionate(1-)  (cytoplasm)
   Genes: HMPREF0991_RS15660

18. Hydroxyacylglutathione Hydrolase, EC 3.1.2.6
   H2O + (R)-S-lactoylglutathionate(1-) => Reduced glutathione + H+ + D-lactate  (cytoplasm)
   Genes: HMPREF0991_RS05520

19. D-Lactate dehydrogenase irreversible, EC 1.1.2.4, 1.1.2.5
   2 Ferricytochrome c + D-lactate => 2 Ferrocytochrome C + 2 H+ + Pyruvate  (cytoplasm)
   Genes: HMPREF0991_RS11545

20. D-lactate dehydrogenase, EC 1.1.2.4
   D-lactate + Ubiquinone-8 => Pyruvate + Ubiquinol-8  (cytoplasm)
   Genes: HMPREF0991_RS11545

Genes: HMPREF0991_RS14165, HMPREF0991_RS11010, HMPREF0991_RS08965, HMPREF0991_RS07355, HMPREF0991_RS10365, HMPREF0991_RS05800, HMPREF0991_RS14030, HMPREF0991_RS11005, HMPREF0991_RS11170, HMPREF0991_RS11545, HMPREF0991_RS05520, HMPREF0991_RS15660, HMPREF0991_RS07245, HMPREF0991_RS02215, HMPREF0991_RS00725, HMPREF0991_RS01105, HMPREF0991_RS04490, HMPREF0991_RS06325, HMPREF0991_RS09390, HMPREF0991_RS15920, HMPREF0991_RS09385, HMPREF0991_RS15915, HMPREF0991_RS07685, HMPREF0991_RS05795